MapMan bin: Protein biosynthesis > ribosome biogenesis > small ribosomal subunit (SSU) > SSU proteome > component RPS5
Species: Oryza sativa ssp. japonica
Database: MapMan bin assignment (PLAZA 5.0)
Identifier: 17.1.3.1.6
Parent bin: Protein biosynthesis > ribosome biogenesis > small ribosomal subunit (SSU) > SSU proteome

Genes assigned to this bin (2):
- LOC4326457 (small ribosomal subunit protein uS7)
- LOC4350516 (small ribosomal subunit protein uS7)
